Vancomycin resistance - Blattabacterium cuenoti
KEGG pathway blp01502
Organism: Blattabacterium cuenoti (Prokaryotes > Bacteria > Bacteroidota > Blattabacterium)
Derived from the reference map by orthology, which does not show that the pathway is active here.
Class: Human Diseases > Drug resistance: antimicrobial

Genes:
  ddlA (BPAA_508): D-Alanine-D-alanine ligase [K01921; EC 6.3.2.4]
  murF (BPAA_534): UDP-N-acetylmuramoyl-tripeptide-D-alanyl-D- [K01929; EC 6.3.2.10]
  mraY (BPAA_255): phospho-N-acetylmuramoyl-pentapeptide-transferase [K01000; EC 2.7.8.13]
  murG (BPAA_258): undecaprenyldiphospho-muramoylpentapeptide [K02563; EC 2.4.1.227]
